model_VN_M9_vio-o2 (27410/group-assignment-2021-group_1_vibrio_natriegens_2021): Transport, Outer Membrane Porin (part 2 of 2)
Organism: Vibrio natriegens NBRC 15636 = ATCC 14048 = DSM 759
232 reactions and 11 genes.
The model file names no subsystems; reactions are grouped by the subsystem or pathway that their identifiers have in BiGG, VMH, KEGG or MetaCyc, so a group may be only a fragment of its pathway.

116. L-glutamine transport via diffusion (extracellular to periplasm)
   L-Glutamine [extracellular space] <=> L-Glutamine [periplasm]
   Genes: WP_020333911.1 or WP_020335310.1

117. L-glutamate transport via diffusion (extracellular to periplasm)
   L-Glutamate [extracellular space] <=> L-Glutamate [periplasm]
   Genes: WP_020333911.1 or WP_020335310.1

118. Glyceraldehyde transport via diffusion (extracellular to periplasm)
   D-Glyceraldehyde [extracellular space] <=> D-Glyceraldehyde [periplasm]
   Genes: WP_020333911.1 or WP_020335310.1

119. Glycine betaine transport via diffusion (extracellular to periplasm)
   Glycine betaine [extracellular space] <=> Glycine betaine [periplasm]
   Genes: WP_020333911.1 or WP_020335310.1

120. Glycerol-2-phosphate transport via diffusion (extracellular to periplasm)
   Glycerol 2-phosphate [extracellular space] <=> Glycerol 2-phosphate [periplasm]
   Genes: WP_020333911.1 or WP_020335310.1

121. Glycerol-3-phosphate transport via diffusion (extracellular to periplasm)
   Glycerol 3-phosphate [extracellular space] <=> Glycerol 3-phosphate [periplasm]
   Genes: WP_020333911.1 or WP_020335310.1

122. D-glycerate transport via diffusion (extracellular to periplasm)
   (R)-Glycerate [extracellular space] <=> (R)-Glycerate [periplasm]
   Genes: WP_020333911.1 or WP_020335310.1

123. Glycolate transport via diffusion (extracellular to periplasm)
   Glycolate [extracellular space] <=> Glycolate [periplasm]
   Genes: WP_020333911.1 or WP_020335310.1

124. Glycerol transport via diffusion (extracellular to periplasm)
   Glycerol [extracellular space] <=> Glycerol [periplasm]
   Genes: WP_014231597.1 or WP_020333911.1 or WP_020335310.1 or WP_020335677.1

125. Glycine transport via diffusion (extracellular to periplasm)
   Glycine [extracellular space] <=> Glycine [periplasm]
   Genes: WP_020333911.1 or WP_020335310.1

126. GMP transport via diffusion (extracellular to periplasm)
   GMP [extracellular space] <=> GMP [periplasm]
   Genes: WP_020333911.1 or WP_020335310.1

127. Guanosine transport via diffusion (extracellular to periplasm)
   Guanosine [extracellular space] <=> Guanosine [periplasm]
   Genes: WP_020333911.1 or WP_020335310.1

128. Glutathione transport via diffusion (extracellular to periplasm)
   Reduced glutathione [extracellular space] <=> Reduced glutathione [periplasm]
   Genes: WP_020333911.1 or WP_020335310.1

129. Hydrogen peroxide transport via diffusion (external)
   Hydrogen peroxide [extracellular space] <=> Hydrogen peroxide [periplasm]
   Genes: WP_020333911.1 or WP_020335310.1

130. H2O transport via diffusion (extracellular to periplasm)
   H2O [extracellular space] <=> H2O [periplasm]
   Genes: WP_014231597.1 or WP_014233587.1 or WP_014233806.1 or WP_020333911.1 or WP_020335310.1 or WP_020335677.1 (can also be spontaneous)

131. H2s transport via diffusion (extracellular to periplasm)
   Hydrogen sulfide [extracellular space] <=> Hydrogen sulfide [periplasm]
   Genes: WP_020333911.1 or WP_020335310.1

132. Hydrogen transport via diffusion (extracellular to periplasm)
   H2 [extracellular space] <=> H2 [periplasm]
   Genes: WP_014231597.1 or WP_020333911.1 or WP_020335310.1 or WP_020335677.1

133. 3-hydroxycinnamic acid transport via diffusion (extracellular to periplasm)
   3-hydroxycinnamic acid [extracellular space] <=> 3-hydroxycinnamic acid [periplasm]
   Genes: WP_020333911.1 or WP_020335310.1

134. Mercury (Hg+2) transport via diffusion (extracellular to periplasm)
   Hg2+ [extracellular space] <=> Hg2+ [periplasm]
   Genes: WP_020333911.1 or WP_020335310.1

135. L-histidine transport via diffusion (extracellular to periplasm)
   L-Histidine [extracellular space] <=> L-Histidine [periplasm]
   Genes: WP_020333911.1 or WP_020335310.1

136. L-homoserine transport via diffusion (extracellular to periplasm)
   L-Homoserine [extracellular space] <=> L-Homoserine [periplasm]
   Genes: WP_020333911.1 or WP_020335310.1

137. 3-(3-hydroxyphenyl)propionate transport via diffusion (extracellular to periplasm)
   3-(3-hydroxy-phenyl)propionate [extracellular space] <=> 3-(3-hydroxy-phenyl)propionate [periplasm]
   Genes: WP_020333911.1 or WP_020335310.1

138. Proton transport via diffusion (extracellular to periplasm)
   H+ [extracellular space] <=> H+ [periplasm]
   Genes: WP_014231597.1 or WP_020333911.1 or WP_020335310.1 or WP_020335677.1

139. Hexanoate transport via diffusion (extracellular to periplasm)
   Hexanoate (n-C6:0) [extracellular space] <=> Hexanoate (n-C6:0) [periplasm]
   Genes: WP_020333911.1 or WP_020335310.1

140. Hypoxanthine transport via diffusion (extracellular to periplasm)
   Hypoxanthine [extracellular space] <=> Hypoxanthine [periplasm]
   Genes: WP_014231597.1 or WP_020333911.1 or WP_020335310.1 or WP_020335677.1

141. Citrate transport via diffusion extracellular to periplasm
   Isocitrate [extracellular space] <=> Isocitrate [periplasm]
   Genes: WP_020333911.1 or WP_020335310.1

142. L-idonate transport via diffusion (extracellular to periplasm)
   L-Idonate [extracellular space] <=> L-Idonate [periplasm]
   Genes: WP_020333911.1 or WP_020335310.1

143. L-isoleucine transport via diffusion (extracellular to periplasm)
   L-Isoleucine [extracellular space] <=> L-Isoleucine [periplasm]
   Genes: WP_014231597.1 or WP_020333911.1 or WP_020335310.1 or WP_020335677.1

144. IMP transport via diffusion (extracellular to periplasm)
   IMP [extracellular space] <=> IMP [periplasm]
   Genes: WP_020333911.1 or WP_020335310.1

145. Indole transport via diffusion (extracellular to periplasm)
   Indole [extracellular space] <=> Indole [periplasm]
   Genes: WP_020333911.1 or WP_020335310.1

146. Inositol transport via diffusion (extracellular to periplasm)
   Myo-Inositol [extracellular space] <=> Myo-Inositol [periplasm]
   Genes: WP_020333911.1 or WP_020335310.1

147. Isethionate transport via diffusion (extracellular to periplasm)
   Isethionic acid [extracellular space] <=> Isethionic acid [periplasm]
   Genes: WP_014231597.1 or WP_020333911.1 or WP_020335310.1 or WP_020335677.1

148. Potassium transport via diffusion (extracellular to periplasm)
   Potassium [extracellular space] <=> Potassium [periplasm]
   Genes: WP_014231597.1 or WP_020333911.1 or WP_020335310.1 or WP_020335677.1

149. L-alanyl-D-glutamate transport via diffusion (extracellular to periplasm)
   L-alanine-D-glutamate [extracellular space] <=> L-alanine-D-glutamate [periplasm]
   Genes: WP_020333911.1 or WP_020335310.1

150. L-alanyl-L-glutamate transport via diffusion (extracellular to periplasm)
   L-alanine-L-glutamate [extracellular space] <=> L-alanine-L-glutamate [periplasm]
   Genes: WP_020333911.1 or WP_020335310.1

151. Lactose transport via diffusion (extracellular to periplasm)
   Lactose [extracellular space] <=> Lactose [periplasm]
   Genes: WP_020333911.1 or WP_020335310.1

152. L-leucine transport via diffusion (extracellular to periplasm)
   L-Leucine [extracellular space] <=> L-Leucine [periplasm]
   Genes: WP_014231597.1 or WP_020333911.1 or WP_020335310.1 or WP_020335677.1

153. L-lactate transport via diffusion (extracellular to periplasm)
   L-Lactate [extracellular space] <=> L-Lactate [periplasm]
   Genes: WP_020333911.1 or WP_020335310.1

154. L-lysine transport via diffusion (extracellular to periplasm)
   L-Lysine [extracellular space] <=> L-Lysine [periplasm]
   Genes: WP_014231597.1 or WP_020333911.1 or WP_020335310.1 or WP_020335677.1

155. L-Lyxose transport via diffusion (extracellular to periplasm)
   L-Lyxose [extracellular space] <=> L-Lyxose [periplasm]
   Genes: WP_020333911.1 or WP_020335310.1

156. Malate transport via diffusion (extracellular to periplasm)
   L-Malate [extracellular space] <=> L-Malate [periplasm]
   Genes: WP_020333911.1 or WP_020335310.1

157. 2-O-alpha-mannosyl-D-glycerate transport via diffusion (extracellular to periplasm)
   2(alpha-D-Mannosyl)-D-glycerate [extracellular space] <=> 2(alpha-D-Mannosyl)-D-glycerate [periplasm]
   Genes: WP_020333911.1 or WP_020335310.1

158. D-mannose transport via diffusion (extracellular to periplasm)
   D-Mannose [extracellular space] <=> D-Mannose [periplasm]
   Genes: WP_020333911.1 or WP_020335310.1

159. Melibiose transport via diffusion (extracellular to periplasm)
   Melibiose [extracellular space] <=> Melibiose [periplasm]
   Genes: WP_020333911.1 or WP_020335310.1

160. Methanol transport via diffusion (extracellular to periplasm)
   Methanol [extracellular space] <=> Methanol [periplasm]
   Genes: WP_014231597.1 or WP_020333911.1 or WP_020335310.1 or WP_020335677.1

161. L-methionine transport via diffusion (extracellular to periplasm)
   L-Methionine [extracellular space] <=> L-Methionine [periplasm]
   Genes: WP_020333911.1 or WP_020335310.1

162. Magnesium (Mg+2) transport via diffusion (extracellular to periplasm)
   Magnesium [extracellular space] <=> Magnesium [periplasm]
   Genes: WP_014231597.1 or WP_020333911.1 or WP_020335310.1 or WP_020335677.1

163. Minocycline transport via diffusion (extracellular to periplasm)
   Minocycline [extracellular space] <=> Minocycline [periplasm]
   Genes: WP_020333911.1 or WP_020335310.1

164. Mannitol transport via diffusion (extracellular to periplasm)
   D-Mannitol [extracellular space] <=> D-Mannitol [periplasm]
   Genes: WP_020333911.1 or WP_020335310.1

165. Manganese (Mn+2) transport via diffusion (extracellular to periplasm)
   Mn2+ [extracellular space] <=> Mn2+ [periplasm]
   Genes: WP_014231597.1 or WP_020333911.1 or WP_020335310.1 or WP_020335677.1

166. Molybdate transport via diffusion (extracellular to periplasm)
   Molybdate [extracellular space] <=> Molybdate [periplasm]
   Genes: WP_014231597.1 or WP_020333911.1 or WP_020335310.1 or WP_020335677.1

167. Methanesulfonate transport via diffusion (extracellular to periplasm)
   Methanesulfonate [extracellular space] <=> Methanesulfonate [periplasm]
   Genes: WP_014231597.1 or WP_020333911.1 or WP_020335310.1 or WP_020335677.1

168. Nitrious oxide transport via diffusion (extracellular to periplasm)
   Nitrous oxide [extracellular space] <=> Nitrous oxide [periplasm]
   Genes: WP_020333911.1 or WP_020335310.1

169. Nicotinic acid transport via diffusion (extracellular to periplasm)
   Nicotinate [extracellular space] <=> Nicotinate [periplasm]
   Genes: WP_020333911.1 or WP_020335310.1

170. Sodium transport via diffusion (extracellular to periplasm)
   Sodium [extracellular space] <=> Sodium [periplasm]
   Genes: WP_014231597.1 or WP_020333911.1 or WP_020335310.1 or WP_020335677.1

171. Ammonia transport via diffusion (extracellular to periplasm)
   Ammonium [extracellular space] <=> Ammonium [periplasm]
   Genes: WP_014231597.1 or WP_020333911.1 or WP_020335310.1 or WP_020335677.1 (can also be spontaneous)

172. Nickel transport via diffusion (extracellular to periplasm)
   Nickel [extracellular space] <=> Nickel [periplasm]
   Genes: WP_014231597.1 or WP_020333911.1 or WP_020335310.1 or WP_020335677.1

173. NMN transport via diffusion (extracellular to periplasm)
   NMN [extracellular space] <=> NMN [periplasm]
   Genes: WP_020333911.1 or WP_020335310.1

174. Nitrite transport via diffusion (extracellular to periplasm)
   Nitrite [extracellular space] <=> Nitrite [periplasm]
   Genes: WP_014231597.1 or WP_020333911.1 or WP_020335310.1 or WP_020335677.1

175. Nitrate transport via diffusion (extracellular to periplasm)
   Nitrate [extracellular space] <=> Nitrate [periplasm]
   Genes: WP_014231597.1 or WP_020333911.1 or WP_020335310.1 or WP_020335677.1

176. Nitric oxide transport via diffusion (extracellular to periplasm)
   Nitric oxide [extracellular space] <=> Nitric oxide [periplasm]
   Genes: WP_020333911.1 or WP_020335310.1

177. Oxygen transport via diffusion (extracellular to periplasm)
   O2 [extracellular space] <=> O2 [periplasm]
   Genes: WP_020333911.1 or WP_020335310.1

178. Octanoate transport via diffusion (extracellular to periplasm)
   Octanoate (n-C8:0) [extracellular space] <=> Octanoate (n-C8:0) [periplasm]
   Genes: WP_020333911.1 or WP_020335310.1

179. Ornithine transport via diffusion (extracellular to periplasm)
   Ornithine [extracellular space] <=> Ornithine [periplasm]
   Genes: WP_020333911.1 or WP_020335310.1

180. Phenethylacetaldehyde transport via diffusion (extracellular to periplasm)
   Phenylacetaldehyde [extracellular space] <=> Phenylacetaldehyde [periplasm]
   Genes: WP_020333911.1 or WP_020335310.1

181. L-phenylalanine transport via diffusion (extracellular to periplasm)
   L-Phenylalanine [extracellular space] <=> L-Phenylalanine [periplasm]
   Genes: WP_020333911.1 or WP_020335310.1

182. Phosphate transport via diffusion (extracellular to periplasm)
   Phosphate [extracellular space] <=> Phosphate [periplasm]
   Genes: WP_014231597.1 or WP_020333911.1 or WP_020335310.1 or WP_020335677.1

183. Pantothenate transport via diffusion (extracellular to periplasm)
   (R)-Pantothenate [extracellular space] <=> (R)-Pantothenate [periplasm]
   Genes: WP_020333911.1 or WP_020335310.1

184. Propanal transport via diffusion (extracellular to periplasm)
   Propanal [extracellular space] <=> Propanal [periplasm]
   Genes: WP_020333911.1 or WP_020335310.1

185. Propionate transport via diffusion
   Propionate (n-C3:0) [extracellular space] <=> Propionate (n-C3:0) [periplasm]
   Genes: WP_014231597.1 or WP_020333911.1 or WP_020335310.1 or WP_020335677.1

186. 3-phenylpropionate transport via diffusion (extracellular to periplasm)
   Phenylpropanoate [extracellular space] <=> Phenylpropanoate [periplasm]
   Genes: WP_020333911.1 or WP_020335310.1

187. L-Prolinylglycine transport via diffusion (extracellular to periplasm)
   L-Prolinylglycine [extracellular space] <=> L-Prolinylglycine [periplasm]
   Genes: WP_020333911.1 or WP_020335310.1

188. L-proline transport via diffusion (extracellular to periplasm)
   L-Proline [extracellular space] <=> L-Proline [periplasm]
   Genes: WP_020333911.1 or WP_020335310.1

189. Putrescine transport via diffusion (extracellular to periplasm)
   Putrescine [extracellular space] <=> Putrescine [periplasm]
   Genes: WP_020333911.1 or WP_020335310.1

190. Pyridoxamine transport via diffusion (extracellular)
   Pyridoxamine [extracellular space] <=> Pyridoxamine [periplasm]
   Genes: WP_020333911.1 or WP_020335310.1

191. Pyruvate transport via diffusion (extracellular to periplasm)
   Pyruvate [extracellular space] <=> Pyruvate [periplasm]
   Genes: WP_014231597.1 or WP_020333911.1 or WP_020335310.1 or WP_020335677.1

192. Quinate transport via diffusion (extracellular to periplasm)
   Quinate [extracellular space] <=> Quinate [periplasm]
   Genes: WP_020333911.1 or WP_020335310.1

193. Ribose transport via diffusion (extracellular to periplasm)
   D-Ribose [extracellular space] <=> D-Ribose [periplasm]
   Genes: WP_020333911.1 or WP_020335310.1

194. Salicin transport transport via diffusion extracellular to periplasm
   Salicin [extracellular space] <=> Salicin [periplasm]
   Genes: WP_020333911.1 or WP_020334970.1 or WP_020335310.1

195. D-sorbitol transport via diffusion (extracellular to periplasm)
   D-Sorbitol [extracellular space] <=> D-Sorbitol [periplasm]
   Genes: WP_020333911.1 or WP_020335310.1

196. L-serine transport via diffusion (extracellular to periplasm)
   L-Serine [extracellular space] <=> L-Serine [periplasm]
   Genes: WP_020333911.1 or WP_020335310.1

197. Shikimate transport via diffusion (extracellular to periplasm)
   Shikimate [extracellular space] <=> Shikimate [periplasm]
   Genes: WP_020333911.1 or WP_020335310.1

198. Sulfite transport via diffusion (extracellular to periplasm)
   Sulfite [extracellular space] <=> Sulfite [periplasm]
   Genes: WP_014231597.1 or WP_020333911.1 or WP_020335310.1 or WP_020335677.1

199. Sulfate transport via diffusion (extracellular to periplasm)
   Sulfate [extracellular space] <=> Sulfate [periplasm]
   Genes: WP_014231597.1 or WP_020333911.1 or WP_020335310.1 or WP_020335677.1

200. Spermidine transport via diffusion (extracellular to periplasm)
   Spermidine [extracellular space] <=> Spermidine [periplasm]
   Genes: WP_020333911.1 or WP_020335310.1

201. Succinate transport via diffusion (extracellular to periplasm)
   Succinate [extracellular space] <=> Succinate [periplasm]
   Genes: WP_020333911.1 or WP_020335310.1

202. Sucrose transport transport via diffusion (extracellular to periplasm)
   Sucrose [extracellular space] <=> Sucrose [periplasm]
   Genes: WP_020333911.1 or WP_020334411.1 or WP_020335310.1

203. Sucrose transport via permease
   Sucrose [periplasm] => Sucrose [cytosol]
   Genes: WP_020334143.1

204. D-tartrate transport via diffusion (extracellular to periplasm)
   D-tartrate [extracellular space] <=> D-tartrate [periplasm]
   Genes: WP_020333911.1 or WP_020335310.1

205. Tartrate transport via diffusion (extracellular to periplasm)
   L-tartrate [extracellular space] <=> L-tartrate [periplasm]
   Genes: WP_020333911.1 or WP_020335310.1

206. Taurine transport via diffusion (extracellular to periplasm)
   Taurine [extracellular space] <=> Taurine [periplasm]
   Genes: WP_014231597.1 or WP_020333911.1 or WP_020335310.1 or WP_020335677.1

207. Thiocyanate transport via diffusion (extracellular to periplasm)
   Thiocyanate [extracellular space] <=> Thiocyanate [periplasm]
   Genes: WP_020333911.1 or WP_020335310.1

208. Tetrathionate transport via diffusion extracellular to periplasm
   Tetrathionate [extracellular space] <=> Tetrathionate [periplasm]
   Genes: WP_020333911.1 or WP_020335310.1

209. Thymidine transport via diffusion (extracellular to periplasm)
   Thymidine [extracellular space] <=> Thymidine [periplasm]
   Genes: WP_020333911.1 or WP_020335310.1

210. Thiamine transport via diffusion (extracellular to periplasm)
   Thiamin [extracellular space] <=> Thiamin [periplasm]
   Genes: WP_020333911.1 or WP_020335310.1

211. L-threonine transport via diffusion (extracellular to periplasm)
   L-Threonine [extracellular space] <=> L-Threonine [periplasm]
   Genes: WP_020333911.1 or WP_020335310.1

212. Trimethylamine N-oxide transport via diffusion (extracellular to periplasm)
   Trimethylamine N-oxide [extracellular space] <=> Trimethylamine N-oxide [periplasm]
   Genes: WP_020333911.1 or WP_020335310.1

213. Trimethylamine transport via diffusion (extracellular to periplasm)
   Trimethylamine [extracellular space] <=> Trimethylamine [periplasm]
   Genes: WP_020333911.1 or WP_020335310.1

214. Trehalose transport via diffusion (extracellular to periplasm)
   Trehalose [extracellular space] <=> Trehalose [periplasm]
   Genes: WP_020333911.1 or WP_020335310.1

215. L-tryptophan transport via diffusion (extracellular to periplasm)
   L-Tryptophan [extracellular space] <=> L-Tryptophan [periplasm]
   Genes: WP_020333911.1 or WP_020335310.1

216. Thiosulfate transport via diffusion (extracellular to periplasm)
   Thiosulfate [extracellular space] <=> Thiosulfate [periplasm]
   Genes: WP_014231597.1 or WP_020333911.1 or WP_020335310.1 or WP_020335677.1

217. Tetracycline transport via diffusion (extracellular to periplasm)
   Tetracycline [extracellular space] <=> Tetracycline [periplasm]
   Genes: WP_020333911.1 or WP_020335310.1

218. L-tyrosine transport via diffusion (extracellular to periplasm)
   L-Tyrosine [extracellular space] <=> L-Tyrosine [periplasm]
   Genes: WP_020333911.1 or WP_020335310.1

219. UDP-N-acetyl-D-glucosamine transport via diffusion (extracellular to periplasm)
   UDP-N-acetyl-D-glucosamine [extracellular space] <=> UDP-N-acetyl-D-glucosamine [periplasm]
   Genes: WP_020333911.1 or WP_020335310.1

220. UDP-N-acetyl-D-galactosamine transport via diffusion (extracellular to periplasm)
   UDP-N-acetyl-D-galactosamine [extracellular space] <=> UDP-N-acetyl-D-galactosamine [periplasm]
   Genes: WP_020333911.1 or WP_020335310.1

221. UDPgalactose transport via diffusion (extracellular to periplasm)
   UDPgalactose [extracellular space] <=> UDPgalactose [periplasm]
   Genes: WP_020333911.1 or WP_020335310.1

222. UDP-D-glucuronate transport via diffusion (extracellular to periplasm)
   UDP-D-glucuronate [extracellular space] <=> UDP-D-glucuronate [periplasm]
   Genes: WP_020333911.1 or WP_020335310.1

223. UDPglucose transport via diffusion (extracellular to periplasm)
   UDPglucose [extracellular space] <=> UDPglucose [periplasm]
   Genes: WP_020333911.1 or WP_020335310.1

224. UMP transport via diffusion (extracellular to periplasm)
   UMP [extracellular space] <=> UMP [periplasm]
   Genes: WP_020333911.1 or WP_020335310.1

225. Urea transport via diffusion (extracellular to periplasm)
   Urea [extracellular space] <=> Urea [periplasm]
   Genes: WP_020333911.1 or WP_020335310.1

226. L-valine transport via diffusion (extracellular to periplasm)
   L-Valine [extracellular space] <=> L-Valine [periplasm]
   Genes: WP_014231597.1 or WP_020333911.1 or WP_020335310.1 or WP_020335677.1

227. Xanthine transport via diffusion (extracellular to periplasm)
   Xanthine [extracellular space] <=> Xanthine [periplasm]
   Genes: WP_020333911.1 or WP_020335310.1

228. XMP transport via diffusion (extracellular to periplasm)
   Xanthosine 5'-phosphate [extracellular space] <=> Xanthosine 5'-phosphate [periplasm]
   Genes: WP_020333911.1 or WP_020335310.1

229. Xanthosine transport via diffusion (extracellular to periplasm)
   Xanthosine [extracellular space] <=> Xanthosine [periplasm]
   Genes: WP_020333911.1 or WP_020335310.1

230. D-xylose transport via diffusion (extracellular to periplasm)
   D-Xylose [extracellular space] <=> D-Xylose [periplasm]
   Genes: WP_020333911.1 or WP_020335310.1

231. L-xylulose transport via diffusion (extracellular to periplasm)
   L-Xylulose [extracellular space] <=> L-Xylulose [periplasm]
   Genes: WP_020333911.1 or WP_020335310.1

232. Zinc (Zn+2) transport via diffusion (extracellular to periplasm)
   Zinc [extracellular space] <=> Zinc [periplasm]
   Genes: WP_014231597.1 or WP_020333911.1 or WP_020335310.1 or WP_020335677.1